Clusters of the STRING functional association network
Organism: Pyrobaculum arsenaticum DSM 13514

Mixed, incl. Isoprenoid metabolic process, and Ceramide glucosyltransferase: fni, PARS_RS00915, PARS_RS00920, PARS_RS00925, PARS_RS00930, PARS_RS00935, PARS_RS00945, PARS_RS02075, PARS_RS02080, PARS_RS02085, PARS_RS03145, PARS_RS03150, hmgA, mvk, PARS_RS08675, PARS_RS08680
Isoprenoid metabolic process, and Ceramide glucosyltransferase: fni, PARS_RS00915, PARS_RS00920, PARS_RS02075, PARS_RS02080, PARS_RS02085, hmgA, mvk, PARS_RS08675, PARS_RS08680
Isoprenoid metabolic process: fni, PARS_RS00915, PARS_RS00920, hmgA, mvk
F420-0 metabolic process, and Glycosyl transferase family 2: PARS_RS03580, PARS_RS03590, PARS_RS05040, PARS_RS06815, PARS_RS10760
Mixed, incl. Thiamine metabolism, and RNA splicing, via endonucleolytic cleavage and ligation: rtcB, PARS_RS00940, hxlB, PARS_RS04240, PARS_RS04645, PARS_RS06700, PARS_RS06770, thi4, PARS_RS07570, PARS_RS08670, egsA, PARS_RS09235, adkA, PARS_RS09245, PARS_RS09250, PARS_RS09255, PARS_RS09260, PARS_RS09265, tenA
Thiamine metabolism: PARS_RS00940, PARS_RS04240, PARS_RS04645, PARS_RS06700, PARS_RS06770, PARS_RS08670, adkA, tenA
Mixed, incl. DJ-1/PfpI, and Iron-containing alcohol dehydrogenase: egsA, PARS_RS09235, PARS_RS09255, PARS_RS09260, PARS_RS09265
Mixed, incl. PmbA/TldA metallopeptidase domain 1, and Radical SAM superfamily: PARS_RS05005, taw3, dapAL, PARS_RS05020, PARS_RS05025, PARS_RS05030, PARS_RS05035, PARS_RS05550, PARS_RS12925, brxL, PARS_RS07665, rqcH, PARS_RS09855, PARS_RS11180, taw1
Mixed, incl. PmbA/TldA metallopeptidase domain 1, and DapA-like: PARS_RS05005, taw3, dapAL, PARS_RS05020, PARS_RS05025, PARS_RS05030, PARS_RS05035
Mixed, incl. ABC-type transporter activity, and Starch and sucrose metabolism: malQ, galT, PARS_RS01615, PARS_RS01620, PARS_RS01625, PARS_RS01820, PARS_RS02925, PARS_RS03075, PARS_RS03740, PARS_RS05575, PARS_RS05580, PARS_RS05585, PARS_RS05590, PARS_RS05595, PARS_RS05600, PARS_RS05605, PARS_RS05610, PARS_RS09410, PARS_RS09415, PARS_RS09420, PARS_RS09425, PARS_RS09435, PARS_RS09480, PARS_RS09485, PARS_RS09495, PARS_RS09540, malA, PARS_RS10365, PARS_RS10845, PARS_RS10900, glcU, PARS_RS11860, PARS_RS11865
Mixed, incl. Starch and sucrose metabolism, and ABC-type transporter activity: malQ, galT, PARS_RS01615, PARS_RS01620, PARS_RS01625, PARS_RS01820, PARS_RS02925, PARS_RS03075, PARS_RS03740, PARS_RS09410, PARS_RS09415, PARS_RS09420, PARS_RS09480, PARS_RS09485, PARS_RS09495, PARS_RS09540, malA, PARS_RS10365, PARS_RS10845, PARS_RS10900, glcU, PARS_RS11860, PARS_RS11865
ABC-type transporter activity, and Starch and sucrose metabolism: malQ, PARS_RS01820, PARS_RS02925, PARS_RS03075, PARS_RS09410, PARS_RS09415, PARS_RS09420, PARS_RS09480, PARS_RS09485, PARS_RS09495, PARS_RS09540, PARS_RS10845, PARS_RS10900, glcU, PARS_RS11860, PARS_RS11865
Carbohydrate transmembrane transporter activity, and Carbohydrate transport: PARS_RS02925, PARS_RS09410, PARS_RS09415, PARS_RS09420, PARS_RS10845, glcU, PARS_RS11860, PARS_RS11865
Pyruvate metabolism, and Valine, leucine and isoleucine biosynthesis: pyk, PARS_RS00705, PARS_RS00710, PARS_RS00980, PARS_RS00985, PARS_RS00990, porB, PARS_RS02485, PARS_RS02585, PARS_RS02590, PARS_RS02595, PARS_RS02615, PARS_RS04485, acsA, ppdK, ppcA, PARS_RS05230, PARS_RS05985, PARS_RS05990, PARS_RS05995, merA, PARS_RS06290, PARS_RS06295, PARS_RS06605, ppsA, ilvA, PARS_RS08625, PARS_RS08630, PARS_RS08635, ilvE, ilvC, PARS_RS08700, ilvB, PARS_RS09115, PARS_RS09120, leuC, lysS, leuD, PARS_RS10455, PARS_RS10460, cimA, PARS_RS11490, ilvD, PARS_RS11540, PARS_RS11545, PARS_RS11550
Pyruvate metabolism, and Valine, leucine and isoleucine biosynthesis: pyk, PARS_RS00705, PARS_RS00710, PARS_RS00980, PARS_RS00985, PARS_RS00990, porB, PARS_RS02485, PARS_RS02585, PARS_RS04485, acsA, PARS_RS05230, PARS_RS05985, PARS_RS05990, PARS_RS05995, merA, PARS_RS06290, PARS_RS06295, PARS_RS06605, ilvA, PARS_RS08625, PARS_RS08630, PARS_RS08635, ilvE, ilvC, PARS_RS08700, ilvB, PARS_RS09115, PARS_RS09120, leuC, lysS, leuD, PARS_RS10455, PARS_RS10460, cimA, PARS_RS11490, ilvD, PARS_RS11540, PARS_RS11545, PARS_RS11550
Starch and sucrose metabolism: malQ, PARS_RS01820, PARS_RS09480, PARS_RS09485, PARS_RS09495
Propanoate metabolism, and 2-oxoacid:acceptor oxidoreductase, beta subunit: pyk, PARS_RS00705, PARS_RS00710, PARS_RS00980, PARS_RS00985, PARS_RS00990, porB, PARS_RS02485, PARS_RS02585, PARS_RS04485, acsA, PARS_RS05230, PARS_RS06290, PARS_RS06295, PARS_RS06605, PARS_RS08625, PARS_RS08630, PARS_RS08635, PARS_RS09115, PARS_RS09120, PARS_RS11540, PARS_RS11545, PARS_RS11550
Mixed, incl. CRISPR-associated protein (Cas_APE2256), and ABC-type transporter activity: PARS_RS05575, PARS_RS05580, PARS_RS05585, PARS_RS05590, PARS_RS05595, PARS_RS05600, PARS_RS05605, PARS_RS05610
Pyruvate metabolism: PARS_RS00705, PARS_RS00710, PARS_RS02485, PARS_RS02585, PARS_RS04485, acsA, PARS_RS05230, PARS_RS06290, PARS_RS06295, PARS_RS06605, PARS_RS09115, PARS_RS09120
Mixed, incl. Nucleotide-diphospho-sugar transferases, and Glycosyl transferases group 1: PARS_RS00125, PARS_RS00480, PARS_RS01470, PARS_RS01730, PARS_RS01735, PARS_RS01745, rfbC, PARS_RS01805, PARS_RS01815, PARS_RS01835, PARS_RS01840, PARS_RS01910, PARS_RS01915, PARS_RS01920, PARS_RS01930, PARS_RS01935, PARS_RS02480, PARS_RS03065, PARS_RS03305, PARS_RS03310, PARS_RS03315, PARS_RS03320, PARS_RS03820, PARS_RS06750, PARS_RS07880, PARS_RS08150, PARS_RS08155, PARS_RS08160, PARS_RS08640, PARS_RS08980, PARS_RS09475, PARS_RS10610, PARS_RS11130
Mixed, incl. S-layer organization, and Nucleotide-diphospho-sugar transferases: PARS_RS00125, PARS_RS00480, PARS_RS01470, PARS_RS01730, PARS_RS01735, PARS_RS01745, rfbC, PARS_RS01805, PARS_RS01815, PARS_RS01835, PARS_RS01840, PARS_RS01910, PARS_RS01915, PARS_RS01920, PARS_RS01930, PARS_RS01935, PARS_RS02480, PARS_RS03065, PARS_RS03820, PARS_RS06750, PARS_RS07880, PARS_RS08640, PARS_RS08980, PARS_RS09475, PARS_RS10610, PARS_RS11130
Mixed, incl. Polyketide sugar unit biosynthesis, and Amino sugar and nucleotide sugar metabolism: PARS_RS00125, PARS_RS00480, PARS_RS01470, rfbC, PARS_RS01815, PARS_RS01920, PARS_RS01930, PARS_RS01935, PARS_RS03065, PARS_RS03820, PARS_RS06750, PARS_RS07880, PARS_RS08640, PARS_RS08980, PARS_RS09475, PARS_RS10610
Mixed, incl. Polyketide sugar unit biosynthesis, and S-layer organization: PARS_RS00480, rfbC, PARS_RS01815, PARS_RS01920, PARS_RS01930, PARS_RS01935, PARS_RS03065, PARS_RS07880, PARS_RS08640, PARS_RS08980, PARS_RS10610
Polyketide sugar unit biosynthesis, and Glycosyl transferases group 1: rfbC, PARS_RS01815, PARS_RS01920, PARS_RS07880, PARS_RS08980
2-oxoacid:acceptor oxidoreductase, beta subunit, and 2-oxoacid:acceptor oxidoreductase, alpha subunit: PARS_RS00705, PARS_RS00710, PARS_RS06290, PARS_RS06295, PARS_RS09115, PARS_RS09120
Nucleotidyl transferase domain, and Initiation factor 2B-related: PARS_RS00125, PARS_RS01470, PARS_RS03820, PARS_RS06750, PARS_RS09475
Mixed, incl. Domain of unknown function DUF1616, and Glycosyl transferase family 2: PARS_RS01730, PARS_RS01735, PARS_RS01745, PARS_RS01835, PARS_RS01840, PARS_RS02480, PARS_RS11130
Mixed, incl. tRNA-intron endonuclease activity, and Cell motility: PARS_RS00200, PARS_RS00205, PARS_RS00220, PARS_RS00225, endA, PARS_RS09195, glyS, PARS_RS09205, speB, PARS_RS09225
Mixed, incl. Ureohydrolase, and Cation efflux family: PARS_RS09195, glyS, PARS_RS09205, speB, PARS_RS09225
tRNA-intron endonuclease activity, and Cell motility: PARS_RS00200, PARS_RS00205, PARS_RS00220, PARS_RS00225, endA
Mixed, incl. ClpP/crotonase-like domain superfamily, and Stomatin/HflK family: PARS_RS00065, PARS_RS00070, PARS_RS00075, PARS_RS00080, PARS_RS00420, PARS_RS01365, tatC, tatA, PARS_RS04245, PARS_RS04250, PARS_RS04255, PARS_RS04355, PARS_RS04360, PARS_RS12220, PARS_RS07030
NfeD-like, C-terminal domain, and Stomatin/HflK family: PARS_RS00065, PARS_RS00070, PARS_RS00075, PARS_RS00080, PARS_RS00420, PARS_RS04250, PARS_RS04255, PARS_RS07030
TAT protein transport complex, and Serine-type endopeptidase activity: PARS_RS01365, tatC, tatA, PARS_RS04245, PARS_RS04355, PARS_RS04360, PARS_RS12220
Mixed, incl. Ketone catabolic process, and Acetyltransferase (GNAT) domain: PARS_RS01190, truA, PARS_RS01200, PARS_RS01205, PARS_RS04205, PARS_RS04210, PARS_RS04215, PARS_RS04220, PARS_RS04225, PARS_RS05085, sfsA, PARS_RS09905, PARS_RS09910
Mixed, incl. Acetyltransferase (GNAT) domain, and Positive regulation of biosynthetic process: PARS_RS01190, truA, PARS_RS01200, PARS_RS01205, PARS_RS05085, sfsA
Mixed, incl. KR domain, and Molybdopterin cofactor binding: PARS_RS04205, PARS_RS04210, PARS_RS04215, PARS_RS04220, PARS_RS04225
Mixed, incl. EKC/KEOPS complex, and Protein alkylation: PARS_RS01240, PARS_RS07230, PARS_RS07235, kae1, PARS_RS07255, PARS_RS07260, PARS_RS09860, PARS_RS09955, PARS_RS09960, Pars_1968, PARS_RS09970, PARS_RS09975, PARS_RS09980, PARS_RS09990, PARS_RS09995
Mixed, incl. Protein alkylation, and Cell wall organization or biogenesis: PARS_RS09955, PARS_RS09960, Pars_1968, PARS_RS09970, PARS_RS09975, PARS_RS09980
Mixed, incl. EKC/KEOPS complex, and Radical SAM, alpha/beta horseshoe: PARS_RS01240, PARS_RS07230, PARS_RS07235, kae1, PARS_RS07255, PARS_RS07260, PARS_RS09860
Mixed, incl. Cobalt, and RmlC-like jelly roll fold: PARS_RS04365, PARS_RS04370, lysK, PARS_RS04380, PARS_RS04385
